Organism: Chara braunii
Source: MapMan bin assignment (PLAZA 5.0)

Genes assigned to this bin (1):
- CBR_g19863

MapMan bin: Carbohydrate metabolism > plastidial glycolysis > enolase
Identifier: 3.12.7
Parent bin: Carbohydrate metabolism > plastidial glycolysis
